CTP biosynthesis via de novo pathway in Moraxella porci DSM 25326

Class: Pyrimidine metabolism. Proteins placed by automatic annotation (unreviewed entries).

Sub-pathway: UDP from UMP (UMPK route)
Step 1 of 1: UMP kinase (EC 2.7.4.22). Genes: pyrH (B0681_09850, A0A1T0CLX1)
  UMP + ATP = UDP + ADP [RHEA:24400]

Sub-pathway: CTP from UDP
Step 2 of 2: CTP synthase (glutamine hydrolyzing) (EC 6.3.4.2). Genes: pyrG (B0681_00365, A0A1T0CVN1)
  UTP + L-glutamine + ATP + H2O = CTP + L-glutamate + ADP + phosphate + 2 H(+) [RHEA:26426]
  L-glutamine + H2O = L-glutamate + NH4(+) [RHEA:15889]
  UTP + NH4(+) + ATP = CTP + ADP + phosphate + 2 H(+) [RHEA:16597]
